CTP biosynthesis via de novo pathway in Caballeronia arvi

Class: Pyrimidine metabolism. Proteins placed by automatic annotation (unreviewed entries).

Sub-pathway: UDP from UMP (UMPK route)
Step 1 of 1: UMP kinase (EC 2.7.4.22). Genes: pyrH (AWB74_04380, A0A158JV22)
  UMP + ATP = UDP + ADP [RHEA:24400]

Sub-pathway: CTP from UDP
Step 2 of 2: CTP synthase (glutamine hydrolyzing) (EC 6.3.4.2). Genes: AWB74_07481 (A0A158KXR1)
  UTP + L-glutamine + ATP + H2O = CTP + L-glutamate + ADP + phosphate + 2 H(+) [RHEA:26426]
Step 2 of 2: CTP synthase (glutamine hydrolyzing) (EC 6.3.4.2). Genes: pyrG (AWB74_02240, A0A158HX30)
  UTP + L-glutamine + ATP + H2O = CTP + L-glutamate + ADP + phosphate + 2 H(+) [RHEA:26426]
  UTP + NH4(+) + ATP = CTP + ADP + phosphate + 2 H(+) [RHEA:16597]
  L-glutamine + H2O = L-glutamate + NH4(+) [RHEA:15889]
